Protein biosynthesis > ribosome biogenesis > large ribosomal subunit (LSU) > LSU processome > pre-60S ribosomal subunit nuclear assembly > assembly factor (RID3)
Aegilops tauschii, MapMan bin assignment (PLAZA 5.0)

Identifier: 17.1.2.2.1.13
Parent bin: Protein biosynthesis > ribosome biogenesis > large ribosomal subunit (LSU) > LSU processome > pre-60S ribosomal subunit nuclear assembly

Genes assigned to this bin (1):
- AET7Gv20883300
